# Folate biosynthesis - Nitrosococcus oceani
KEGG pathway noc00790
Organism: Nitrosococcus oceani (Prokaryotes > Bacteria > other Gammaproteobacteria > Nitrosococcus)
The steps and any description are KEGG's general ones. This genome's genes are matched to them by orthology.
Class: Metabolism > Metabolism of cofactors and vitamins

## PreQ1 biosynthesis, GTP => 7-Aminomethyl-7-deazaguanine (module M00988, complete in this genome)
1) GTP => Formamidopyrimidine nucleoside triphosphate. GTP + H2O <=> Formamidopyrimidine nucleoside triphosphate (R00428, EC 3.5.4.16). Catalysed by GTP cyclohydrolase IA: Noc_1390; GTP cyclohydrolase IB: Noc_2039.
2) Formamidopyrimidine nucleoside triphosphate => 2,5-Diaminopyrimidine nucleoside triphosphate. Formamidopyrimidine nucleoside triphosphate + H2O <=> 2,5-Diaminopyrimidine nucleoside triphosphate + Formate (R05046, EC 3.5.4.16). Catalysed by GTP cyclohydrolase IA: Noc_1390; GTP cyclohydrolase IB: Noc_2039.
3) 2,5-Diaminopyrimidine nucleoside triphosphate <=> 2,5-Diamino-6-(5'-triphosphoryl-3',4'-trihydroxy-2'-oxopentyl)-amino-4-oxopyrimidine (R05048, EC 3.5.4.16). Catalysed by GTP cyclohydrolase IA: Noc_1390; GTP cyclohydrolase IB: Noc_2039.
4) 2,5-Diamino-6-(5'-triphosphoryl-3',4'-trihydroxy-2'-oxopentyl)-amino-4-oxopyrimidine => 7,8-Dihydroneopterin 3'-triphosphate. 7,8-Dihydroneopterin 3'-triphosphate + H2O <=> 2,5-Diamino-6-(5'-triphosphoryl-3',4'-trihydroxy-2'-oxopentyl)-amino-4-oxopyrimidine (R04639, EC 3.5.4.16). Catalysed by GTP cyclohydrolase IA: Noc_1390; GTP cyclohydrolase IB: Noc_2039.
5) 7,8-Dihydroneopterin 3'-triphosphate => 6-Carboxy-5,6,7,8-tetrahydropterin. 7,8-Dihydroneopterin 3'-triphosphate + H2O <=> 6-Carboxy-5,6,7,8-tetrahydropterin + Acetaldehyde + Triphosphate (R09959, EC 4.1.2.50). Catalysed by 6-pyruvoyltetrahydropterin/6-carboxytetrahydropterin synthase: Noc_2038.
6) 6-Carboxy-5,6,7,8-tetrahydropterin => 7-Carboxy-7-carbaguanine. 6-Carboxy-5,6,7,8-tetrahydropterin <=> 7-Carboxy-7-carbaguanine + Ammonia (R10002, EC 4.3.99.3). Catalysed by 7-carboxy-7-deazaguanine synthase: Noc_0148.
7) 7-Carboxy-7-carbaguanine => 7-Cyano-7-carbaguanine. 2 ATP + Ammonia + 7-Carboxy-7-carbaguanine <=> 2 AMP + 2 Diphosphate + 7-Cyano-7-carbaguanine (R09978, EC 6.3.4.20). Catalysed by 7-cyano-7-deazaguanine synthase: Noc_0149.
8) 7-Cyano-7-carbaguanine => 7-Aminomethyl-7-carbaguanine. 7-Aminomethyl-7-carbaguanine + 2 NADP+ <=> 7-Cyano-7-carbaguanine + 2 NADPH + 2 H+ (R07605, EC 1.7.1.13). Catalysed by 7-cyano-7-deazaguanine reductase: Noc_1696.

## Tetrahydrofolate biosynthesis, GTP => THF (module M00126, partly present)
1) GTP => Formamidopyrimidine nucleoside triphosphate. Reaction R00428 (Noc_1390, Noc_2039), as in step 1 of module M00988.
2) Formamidopyrimidine nucleoside triphosphate => 2,5-Diaminopyrimidine nucleoside triphosphate. Reaction R05046 (Noc_1390, Noc_2039), as in step 2 of module M00988.
3) 2,5-Diaminopyrimidine nucleoside triphosphate => 2,5-Diamino-6-(5'-triphosphoryl-3',4'-trihydroxy-2'-oxopentyl)-amino-4-oxopyrimidine. Reaction R05048 (Noc_1390, Noc_2039), as in step 3 of module M00988.
4) 2,5-Diamino-6-(5'-triphosphoryl-3',4'-trihydroxy-2'-oxopentyl)-amino-4-oxopyrimidine => 7,8-Dihydroneopterin 3'-triphosphate. Reaction R04639 (Noc_1390, Noc_2039), as in step 4 of module M00988.
5) 7,8-Dihydroneopterin 3'-triphosphate => Dihydroneopterin phosphate. Reaction R04638. No gene is listed for this step.
6) Dihydroneopterin phosphate => 7,8-Dihydroneopterin. Reaction R04621. No gene is listed for this step.
7) 7,8-Dihydroneopterin => 6-(Hydroxymethyl)-7,8-dihydropterin. 7,8-Dihydroneopterin <=> Glycolaldehyde + 6-(Hydroxymethyl)-7,8-dihydropterin (R03504, EC 4.1.2.25). Catalysed by 7,8-dihydroneopterin aldolase/epimerase/oxygenase: Noc_0039.
8) 6-(Hydroxymethyl)-7,8-dihydropterin => 6-Hydroxymethyl-7,8-dihydropterin diphosphate. ATP + 6-(Hydroxymethyl)-7,8-dihydropterin <=> AMP + 6-Hydroxymethyl-7,8-dihydropterin diphosphate (R03503, EC 2.7.6.3). Catalysed by 2-amino-4-hydroxy-6-hydroxymethyldihydropteridine diphosphokinase: Noc_0038, Noc_0884.
9) From the product of step 7: 6-(Hydroxymethyl)-7,8-dihydropterin => Dihydropteroate. 6-(Hydroxymethyl)-7,8-dihydropterin + 4-Aminobenzoate <=> Dihydropteroate + H2O (R03066, EC 2.5.1.15). Catalysed by dihydropteroate synthase: Noc_2568.
10) From the product of step 8: 6-Hydroxymethyl-7,8-dihydropterin diphosphate => Dihydropteroate. 6-Hydroxymethyl-7,8-dihydropterin diphosphate + 4-Aminobenzoate <=> Diphosphate + Dihydropteroate (R03067, EC 2.5.1.15). Catalysed by dihydropteroate synthase: Noc_2568.
11) Dihydropteroate => Dihydrofolate. ATP + Dihydropteroate + L-Glutamate <=> ADP + Orthophosphate + Dihydrofolate (R02237, EC 6.3.2.12, 6.3.2.17). Catalysed by dihydrofolate synthase / folylpolyglutamate synthase: Noc_1023.
12) Dihydrofolate <=> Tetrahydrofolate. Tetrahydrofolate + NAD+ <=> Dihydrofolate + NADH + H+ (R00936, EC 1.5.1.3). Catalysed by dihydrofolate reductase: Noc_0235. Alternatively: Tetrahydrofolate + NADP+ <=> Dihydrofolate + NADPH + H+ (R00939, EC 1.5.1.3). Catalysed by dihydrofolate reductase: Noc_0235.

## Further reactions
* GTP => 2,5-Diamino-6-(5-phospho-D-ribosylamino)pyrimidin-4(3H)-one. GTP + 4 H2O <=> Formate + 2,5-Diamino-6-(5-phospho-D-ribosylamino)pyrimidin-4(3H)-one + 2 Orthophosphate (R00425, EC 3.5.4.25). Catalysed by 3,4-dihydroxy 2-butanone 4-phosphate synthase / GTP cyclohydrolase II: Noc_2023.
* 7,8-Dihydroneopterin 3'-triphosphate => 6-Pyruvoyltetrahydropterin. 7,8-Dihydroneopterin 3'-triphosphate <=> 6-Pyruvoyltetrahydropterin + Triphosphate (R04286, EC 4.2.3.12). Catalysed by 6-pyruvoyltetrahydropterin/6-carboxytetrahydropterin synthase: Noc_2038.
* 7,8-Dihydroneopterin => 7,8-Dihydroxanthopterin. 7,8-Dihydroneopterin + Oxygen <=> 7,8-Dihydroxanthopterin + Formate + Glycolaldehyde (R11037, EC 1.13.11.81). Catalysed by 7,8-dihydroneopterin aldolase/epimerase/oxygenase: Noc_0039.
* 7,8-Dihydroneopterin <=> 7,8-Dihydromonapterin (R11073, EC 5.1.99.8). Catalysed by 7,8-dihydroneopterin aldolase/epimerase/oxygenase: Noc_0039.
* Dihydrofolate <=> Folate. Dihydrofolate + NAD+ <=> Folate + NADH + H+ (R02235, EC 1.5.1.3). Catalysed by dihydrofolate reductase: Noc_0235.
* Folate => Tetrahydrofolate. Tetrahydrofolate + 2 NAD+ <=> Folate + 2 NADH + 2 H+ (R00937, EC 1.5.1.3). Catalysed by dihydrofolate reductase: Noc_0235.
* Tetrahydrofolate <=> THF-L-glutamate. ATP + Tetrahydrofolate + L-Glutamate <=> ADP + Orthophosphate + THF-L-glutamate (R00942, EC 6.3.2.17). Catalysed by dihydrofolate synthase / folylpolyglutamate synthase: Noc_1023.
* Folate => Tetrahydrofolate. Tetrahydrofolate + 2 NADP+ <=> Folate + 2 NADPH + 2 H+ (R00940, EC 1.5.1.3). Catalysed by dihydrofolate reductase: Noc_0235.
* Dihydrofolate <=> Folate. Dihydrofolate + NADP+ <=> Folate + NADPH + H+ (R02236, EC 1.5.1.3). Catalysed by dihydrofolate reductase: Noc_0235.
* 4a-Hydroxytetrahydrobiopterin => Dihydrobiopterin. 4a-Hydroxytetrahydrobiopterin <=> Dihydrobiopterin + H2O (R04734, EC 4.2.1.96). Catalysed by 4a-hydroxytetrahydrobiopterin dehydratase: Noc_2226.
* 7,8-Dihydrobiopterin => Tetrahydrobiopterin. Tetrahydrobiopterin + NADP+ <=> 7,8-Dihydrobiopterin + NADPH + H+ (R11765, EC 1.5.1.3). Catalysed by dihydrofolate reductase: Noc_0235.
* Chorismate => 4-Amino-4-deoxychorismate. Chorismate + L-Glutamine <=> 4-Amino-4-deoxychorismate + L-Glutamate (R01716, EC 2.6.1.85). Catalysed by para-aminobenzoate synthetase component I: Noc_0255.
* 4-Amino-4-deoxychorismate => 4-Aminobenzoate. 4-Amino-4-deoxychorismate <=> 4-Aminobenzoate + Pyruvate (R05553, EC 4.1.3.38). Catalysed by 4-amino-4-deoxychorismate lyase: Noc_1662.
* 5,6,7,8-Tetrahydromethanopterin => Tetrahydrosarcinapterin. ATP + 5,6,7,8-Tetrahydromethanopterin + L-Glutamate <=> ADP + Orthophosphate + Tetrahydrosarcinapterin (R09594, EC 6.3.2.33). Catalysed by tetrahydromethanopterin:alpha-L-glutamate ligase: Noc_0259.
* THF-polyglutamate <=> THF-polyglutamate. ATP + THF-polyglutamate(n) + L-Glutamate <=> ADP + Orthophosphate + THF-polyglutamate(n+1) (R04241, EC 6.3.2.17). Catalysed by dihydrofolate synthase / folylpolyglutamate synthase: Noc_1023.

## Modules complete in this genome
* PreQ1 biosynthesis, GTP => 7-Aminomethyl-7-deazaguanine (M00988)
